# Nitrotoluene degradation - Ignatzschineria rhizosphaerae
KEGG pathway ign00633
Organism: Ignatzschineria rhizosphaerae (Prokaryotes > Bacteria > other Gammaproteobacteria > Ignatzschineria)
Projected from a reference pathway through KEGG orthologs, so not all of it need apply to this organism.
Only part of this genome's gene assignments is listed here.
Class: Metabolism > Xenobiotics biodegradation and metabolism

Reactions:
Trinitrotoluene => 4-Hydroxylamino-2,6-dinitrotoluene. Trinitrotoluene + 2 NADPH + 2 H+ <=> 4-Hydroxylamino-2,6-dinitrotoluene + 2 NADP+ + H2O (R08014, EC 1.-.-.-). Catalysed by nitroreductase / dihydropteridine reductase: nfsB (MMG00_07920).
Trinitrotoluene => 4-Hydroxylamino-2,6-dinitrotoluene. Trinitrotoluene + 2 NADH + 2 H+ <=> 4-Hydroxylamino-2,6-dinitrotoluene + 2 NAD+ + H2O (R08017, EC 1.-.-.-). Catalysed by nitroreductase / dihydropteridine reductase: nfsB.
Trinitrotoluene => 2-Hydroxylamino-4,6-dinitrotoluene. Trinitrotoluene + 2 NADH + 2 H+ <=> 2-Hydroxylamino-4,6-dinitrotoluene + 2 NAD+ + H2O (R08042, EC 1.-.-.-). Catalysed by nitroreductase / dihydropteridine reductase: nfsB.
